# RNA processing > RNA surveillance > mRNA deadenylation-dependent decay > mRNA deadenylation

Organism: Arabidopsis thaliana
Source: MapMan bin assignment (PLAZA 5.0)

RNA processing > RNA surveillance > mRNA deadenylation-dependent decay > mRNA deadenylation > poly(A)-specific ribonuclease (PARN) (1):
AHG2

RNA processing > RNA surveillance > mRNA deadenylation-dependent decay > mRNA deadenylation > CCR4-NOT complex (11):
AT1G02080, AT1G07705, AT2G28540, AT3G45630, AT3G58560, AT3G58580, AT5G18230, AT5G60170, CAF1a, CAF1b, VIP2

Identifier: 16.4.2.1
Parent bin: RNA processing > RNA surveillance > mRNA deadenylation-dependent decay
Child terms with annotated genes: RNA processing > RNA surveillance > mRNA deadenylation-dependent decay > mRNA deadenylation > poly(A)-specific ribonuclease (PARN) (1); RNA processing > RNA surveillance > mRNA deadenylation-dependent decay > mRNA deadenylation > CCR4-NOT complex (11)
